Organism: Catellatospora citrea. Proteins placed by automatic annotation (unreviewed entries).

Sub-pathway: 5-aminolevulinate from L-glutamyl-tRNA(Glu)
Step 1 of 2: glutamyl-tRNA reductase (EC 1.2.1.70). Genes: hemA (Cci01nite_65610, A0A8J3KK26)
  (S)-4-amino-5-oxopentanoate + tRNA(Glu) + NADP(+) = L-glutamyl-tRNA(Glu) + NADPH + H(+) [RHEA:12344]
Step 2 of 2: glutamate-1-semialdehyde 2,1-aminomutase (EC 5.4.3.8). Genes: hemL_1 (Cci01nite_48190, A0A8J3P350)
  (S)-4-amino-5-oxopentanoate = 5-aminolevulinate [RHEA:14265]

Sub-pathway: coproporphyrinogen-III from 5-aminolevulinate
Step 1 of 4: porphobilinogen synthase (EC 4.2.1.24). Genes: hemB (Cci01nite_65640, A0A8J3P2D2)
  2 5-aminolevulinate = porphobilinogen + 2 H2O + H(+) [RHEA:24064]
Step 4 of 4: uroporphyrinogen decarboxylase (EC 4.1.1.37). Genes: hemE (Cci01nite_30540, A0A8J3NZ07)
  uroporphyrinogen III + 4 H(+) = coproporphyrinogen III + 4 CO2 [RHEA:19865]

Pathway: protoporphyrin-IX biosynthesis (porphyrin-containing compound metabolism) in Catellatospora citrea.
